Organism: Xenopus tropicalis

Ligands in cell-cell communication lists:
igsf11: listed by ConnectomeDB2025; inferred from the human pair; PMID 30220083
lgals9: listed by ConnectomeDB2025; inferred from the human pair; PMID 33329552
lrig1: listed by ConnectomeDB2025; inferred from the human pair; PMID 38758807

Receptor: vsir